Prostaglandin biosynthesis in Illadopsis cleaveri

Class: Lipid metabolism. Proteins placed by automatic annotation (unreviewed entries).

Member. Genes: Ptgs1 (ILLCLE_R08869, A0A7L1C4Q3)
  (9Z,12Z)-octadecadienoate + AH2 + O2 = (9R)-hydroxy-(10E,12Z)-octadecadienoate + A + H2O [RHEA:75447]
  (9Z,12Z)-octadecadienoate + AH2 + O2 = (9S)-hydroxy-(10E,12Z)-octadecadienoate + A + H2O [RHEA:75459]
  (9Z,12Z)-octadecadienoate + AH2 + O2 = (13S)-hydroxy-(9Z,11E)-octadecadienoate + A + H2O [RHEA:75451]
  (9Z,12Z)-octadecadienoate + AH2 + O2 = (13R)-hydroxy-(9Z,11E)-octadecadienoate + A + H2O [RHEA:75455]
